Organism: Comamonas serinivorans. Proteins placed by automatic annotation (unreviewed entries).

Sub-pathway: biuret from cyanurate
Step 1 of 1: cyanuric acid amidohydrolase (EC 3.5.2.15). Genes: CCO03_17450 (A0A1Y0ERD3)
  cyanurate + H2O = 1-carboxybiuret + H(+) [RHEA:70363]

Pathway: atrazine degradation (xenobiotic degradation) in Comamonas serinivorans.
